Organism: Methylobacterium nodulans ORS 2060. Proteins placed by automatic annotation (unreviewed entries).

Other members. Genes: Mnod_0509 (B8ICG2)

Pathway: purine nucleoside salvage (purine metabolism) in Methylobacterium nodulans ORS 2060.
